KBase model GCF_000473305.1: Porphyrin and chlorophyll metabolism
Organism: Bacteroidales bacterium CF
18 reactions and 4 genes.
The model file names no subsystems; reactions are grouped by the subsystem or pathway that their identifiers have in BiGG, VMH, KEGG or MetaCyc, so a group may be only a fragment of its pathway.

1. protoheme ferro-lyase (protoporphyrin-forming), EC 4.99.1.1
   Protoporphyrin + Fe2+ → Heme + 2 H+  (cytosol)

2. ATP:cobinamide Cobeta-adenosyltransferase, EC 2.5.1.17
   ATP + H+ + Cobinamide → Triphosphate + Adenosyl cobinamide  (cytosol)

3. Adenosyl cobinamide kinase, EC 2.7.1.156
   ATP + Adenosyl cobinamide → ADP + H+ + Adenosyl cobinamide phosphate  (cytosol)

4. Adenosyl cobinamide phosphate guanyltransferase, EC 2.7.7.62
   GTP + Adenosyl cobinamide phosphate → PPi + H+ + Adenosylcobinamide-GDP  (cytosol)

5. Adenosylcobalamin 5'-phosphate synthase, EC 2.7.8.26
   alpha-Ribazole + Adenosylcobinamide-GDP ⇌ H+ + GMP + Calomide  (cytosol)
   Genes: BRDCF_RS11375

6. Nicotinate-nucleotide:dimethylbenzimidazole phospho-D-ribosyltransferase, EC 2.4.2.21
   Nicotinate ribonucleotide + Dimethylbenzimidazole → H+ + Niacin + alpha-Ribazole 5'-phosphate  (cytosol)

7. alpha-ribazole 5-phosphate phosphatase, EC 3.1.3.73
   H2O + alpha-Ribazole 5'-phosphate → Phosphate + alpha-Ribazole  (cytosol)
   Genes: BRDCF_RS11380

8. L-Glutamate:tRNA(Glu) ligase (AMP-forming), EC 6.1.1.17, 6.1.1.24
   ATP + L-Glutamate + tRNA-Glu → PPi + AMP + H+ + L-Glutamyl-tRNA-Glu  (cytosol)
   Genes: BRDCF_RS03420

9. L-glutamate-semialdehyde: NADP+ oxidoreductase(L-glutamyl-tRNA(Glu)-forming), EC 1.2.1.70
   NADPH + H+ + L-Glutamyl-tRNA-Glu → NADP + L-Glutamate1-semialdehyde + tRNA-Glu  (cytosol)

10. (S)-4-Amino-5-oxopentanoate 4,5-aminomutase, EC 5.4.3.8
   L-Glutamate1-semialdehyde → 5-Aminolevulinate  (cytosol)

11. 5-aminolevulinate hydro-lyase (adding 5-aminolevulinate and cyclizing; porphobilinogen-forming), EC 4.2.1.24
   2 5-Aminolevulinate → 2 H2O + H+ + Porphobilinogen  (cytosol)

12. porphobilinogen:(4-[2-carboxyethyl]-3-[carboxymethyl]pyrrol-2-yl)methyltransferase (hydrolysing), EC 2.5.1.61, 4.3.1.8
   H2O + 4 Porphobilinogen → 4 NH3 + Hydroxymethylbilane  (cytosol)

13. Hydroxymethylbilane hydro-lyase(cyclizing), EC 4.2.1.75
   Hydroxymethylbilane → H2O + UroporphyrinogenIII  (cytosol)

14. S-Adenosyl-L-methionine:uroporphyrin-III C-methyltransferase, EC 2.1.1.107
   2 S-Adenosyl-L-methionine + UroporphyrinogenIII → 2 S-Adenosyl-homocysteine + H+ + Precorrin 2  (cytosol)

15. S-Adenosyl-L-methionine:uroporphyrin-III C-methyltransferase, EC 1.3.1.76
   NAD + Precorrin 2 → NADH + 2 H+ + Sirohydrochlorin  (cytosol)

16. S-Adenosyl-L-methionine:uroporphyrin-III C-methyltransferase, EC 4.99.1.4
   Sirohydrochlorin + Fe2+ → 2 H+ + Siroheme  (cytosol)

17. Uroporphyrinogen-III carboxy-lyase, EC 4.1.1.37
   4 H+ + UroporphyrinogenIII → 4 CO2 + CoproporphyrinogenIII  (cytosol)

18. Coproporphyrinogen:oxygen oxidoreductase(decarboxylating), EC 1.3.3.3
   O2 + 2 H+ + CoproporphyrinogenIII ⇌ 2 H2O + 2 CO2 + ProtoporphyrinogenIX  (cytosol)
   Genes: BRDCF_RS00540